O-Antigen nucleotide sugar biosynthesis - Achromobacter deleyi
KEGG pathway ady00541
Organism: Achromobacter deleyi (Prokaryotes > Bacteria > Betaproteobacteria > Achromobacter)
Genes are placed on KEGG's reference pathway by orthology. The organism may not use every step.
Class: Metabolism > Glycan biosynthesis and metabolism

[dTDP-L-Rha biosynthesis, Glc-1P => dTDP-L-Rha (module M00793, complete in this genome)]
1) D-Glucose 1-phosphate => dTDP-glucose. dTTP + D-Glucose 1-phosphate <=> Diphosphate + dTDP-glucose (R02328, EC 2.7.7.24). Catalysed by glucose-1-phosphate thymidylyltransferase: rfbA (HLG70_22645).
2) dTDP-glucose => dTDP-4-oxo-6-deoxy-D-glucose. dTDP-glucose <=> dTDP-4-oxo-6-deoxy-D-glucose + H2O (R06513, EC 4.2.1.46). Catalysed by dTDP-glucose 4,6-dehydratase: rfbB (HLG70_22660).
3) dTDP-4-oxo-6-deoxy-D-glucose <=> dTDP-4-dehydro-beta-L-rhamnose (R06514, EC 5.1.3.13). Catalysed by dTDP-4-dehydrorhamnose 3,5-epimerase: rfbC (HLG70_22555), rfbC (HLG70_10380).
4) dTDP-4-dehydro-beta-L-rhamnose => dTDP-L-rhamnose. dTDP-L-rhamnose + NADP+ <=> dTDP-4-dehydro-beta-L-rhamnose + NADPH + H+ (R02777, EC 1.1.1.133). Catalysed by dTDP-4-dehydrorhamnose reductase: rfbD (HLG70_22650).

[UDP-GalNAcA biosynthesis, UDP-GlcNAc => UDP-GalNAcA (module M01036, complete in this genome)]
1) UDP-N-acetyl-alpha-D-glucosamine => UDP-N-acetyl-2-amino-2-deoxy-D-glucuronate. UDP-N-acetyl-alpha-D-glucosamine + 2 NAD+ + H2O <=> UDP-N-acetyl-2-amino-2-deoxy-D-glucuronate + 2 NADH + 2 H+ (R00421, EC 1.1.1.136). Catalysed by UDP-N-acetyl-D-glucosamine/UDP-N-acetyl-D-galactosamine dehydrogenase: tviB (HLG70_25870), tviB (HLG70_06360).
2) UDP-N-acetyl-2-amino-2-deoxy-D-glucuronate <=> UDP-N-acetyl-D-galactosaminuronic acid (R08706, EC 5.1.3.45). Catalysed by UDP-N-acetylglucosamine/UDP-N-acetyl-alpha-D-glucosaminouronate 4-epimerase: HLG70_25875.
3) From the substrate of step 1: UDP-N-acetyl-alpha-D-glucosamine <=> UDP-N-acetyl-D-galactosamine (R00418, EC 5.1.3.7). Catalysed by UDP-N-acetylglucosamine/UDP-N-acetyl-alpha-D-glucosaminouronate 4-epimerase: HLG70_25875.
4) UDP-N-acetyl-D-galactosamine => UDP-N-acetyl-D-galactosaminuronic acid. UDP-N-acetyl-D-galactosamine + 2 NAD+ + H2O <=> UDP-N-acetyl-D-galactosaminuronic acid + 2 NADH + 2 H+ (R06894, EC 1.1.1.-). Catalysed by UDP-N-acetyl-D-glucosamine/UDP-N-acetyl-D-galactosamine dehydrogenase: tviB.

[GDP-L-Fuc biosynthesis, GDP-Man => GDP-L-Fuc (module M01016, complete in this genome)]
1) GDP-mannose => GDP-4-dehydro-6-deoxy-D-mannose. GDP-mannose <=> GDP-4-dehydro-6-deoxy-D-mannose + H2O (R00888, EC 4.2.1.47). Catalysed by GDPmannose 4,6-dehydratase: gmd (HLG70_01810).
2) GDP-4-dehydro-6-deoxy-D-mannose => GDP-L-fucose. GDP-L-fucose + NADP+ <=> GDP-4-dehydro-6-deoxy-D-mannose + NADPH + H+ (R05692, EC 1.1.1.271). Catalysed by GDP-L-fucose synthase: HLG70_01805.

[CDP-Abe biosynthesis, Glc-1P => CDP-Abe (module M01030, partly present)]
1) D-Glucose 1-phosphate <=> CDP-glucose. CTP + D-Glucose 1-phosphate <=> Diphosphate + CDP-glucose (R00956, EC 2.7.7.33). Catalysed by glucose-1-phosphate cytidylyltransferase: rfbF (HLG70_10370).
2) CDP-glucose => CDP-4-dehydro-6-deoxy-D-glucose. CDP-glucose <=> CDP-4-dehydro-6-deoxy-D-glucose + H2O (R02426, EC 4.2.1.45). Catalysed by CDP-glucose 4,6-dehydratase: rfbG (HLG70_10375).
3) CDP-4-dehydro-6-deoxy-D-glucose => CDP-4-dehydro-3,6-dideoxy-D-glucose. CDP-4-dehydro-3,6-dideoxy-D-glucose + NAD+ + H2O <=> CDP-4-dehydro-6-deoxy-D-glucose + NADH + H+ (R03391, EC 1.17.1.1). Catalysed by CDP-4-dehydro-6-deoxyglucose reductase, E3: HLG70_20215, HLG70_12700. Alternatively: CDP-4-dehydro-3,6-dideoxy-D-glucose + NADP+ + H2O <=> CDP-4-dehydro-6-deoxy-D-glucose + NADPH + H+ (R03392, EC 1.17.1.1). Catalysed by CDP-4-dehydro-6-deoxyglucose reductase, E3: HLG70_20215, HLG70_12700.
4) CDP-4-dehydro-3,6-dideoxy-D-glucose => CDP-abequose. Reaction R08711. No gene is listed for this step.

[Further reactions]
UDP-glucose => UDP-glucuronate. UDP-glucose + H2O + 2 NAD+ <=> UDP-glucuronate + 2 NADH + 2 H+ (R00286, EC 1.1.1.22). Catalysed by UDPglucose 6-dehydrogenase: HLG70_20630.
UDP-N-acetyl-alpha-D-glucosamine <=> UDP-N-acetyl-D-mannosamine (R00420, EC 5.1.3.14). Catalysed by UDP-N-acetylglucosamine 2-epimerase (non-hydrolysing): wecB (HLG70_22635), wecB (HLG70_07410).
D-Mannose 1-phosphate <=> GDP-mannose. GTP + D-Mannose 1-phosphate <=> Diphosphate + GDP-mannose (R00885, EC 2.7.7.13). Catalysed by mannose-1-phosphate guanylyltransferase / mannose-6-phosphate isomerase: HLG70_01820.
D-Glucose 1-phosphate <=> UDP-glucose. UTP + D-Glucose 1-phosphate <=> Diphosphate + UDP-glucose (R00289, EC 2.7.7.9). Catalysed by UTP--glucose-1-phosphate uridylyltransferase: galU (HLG70_16875).
N-Acetyl-alpha-D-glucosamine 1-phosphate => UDP-N-acetyl-alpha-D-glucosamine. UTP + N-Acetyl-alpha-D-glucosamine 1-phosphate <=> Diphosphate + UDP-N-acetyl-alpha-D-glucosamine (R00416, EC 2.7.7.23). Catalysed by bifunctional UDP-N-acetylglucosamine pyrophosphorylase / glucosamine-1-phosphate N-acetyltransferase: glmU (HLG70_20640).

[Other genes on the map]
galE (HLG70_01855): UDP-glucose 4-epimerase GalE [K01784; EC 5.1.3.2]

[Modules complete in this genome]
CMP-KDO biosynthesis, ribulose-5P => CMP-KDO (M00063)
ADP-LDmanHep biosynthesis, sedoheptulose-7P => ADP-LDmanHep (M00064)
dTDP-L-Rha biosynthesis, Glc-1P => dTDP-L-Rha (M00793)
GDP-L-Fuc biosynthesis, GDP-Man => GDP-L-Fuc (M01016)
UDP-GalNAcA biosynthesis, UDP-GlcNAc => UDP-GalNAcA (M01036)
